Organism: methanogenic archaeon ISO4-H5, genome GCA_001560915.1 (Thermoplasmatota); 7 of 13 orthologous groups of one pathway present.

- PanD, Aspartate 1-decarboxylase (COG0853; EC 4.1.1.11): AR505_0421 (AMH94142.1, 115 aa)
- GadA, Aspartate 1-decarboxylase (COG0076; EC 4.1.1.11): AR505_1464 (AMH95179.1, 482 aa)
- aPPS, Archaeal pantothenate synthetase (pantoate--beta-alanine ligase, ADP-forming) (COG1701; EC 6.3.2.44): AR505_1789 (AMH95504.1, 237 aa)
- PoK, Archaeal pantoate kinase (COG1829; EC 2.7.1.169): AR505_1688 (AMH95403.1, 287 aa)
- CoaBC, Phosphopantothenoylcysteine synthetase (COG0452; EC 4.1.1.36;EC 6.3.2.5): AR505_1689 (AMH95404.1, 396 aa)
- CAB4, Phosphopantetheine adenylyltransferase (COG1019; EC 2.7.7.3): AR505_0761 (AMH94482.1, 320 aa)
- CoaE, Dephospho-CoA kinase (COG0237; EC 2.7.1.24): AR505_0435 (AMH94156.1, 177 aa)
Not found in this genome: PanB (COG0413), PanE (COG1893), PanC (COG0414), CoaA (COG1072), PanK (COG5146), CoaD (COG0669)

Pathway or system: Pantothenate/CoA biosynthesis.
